Organism: Martinezella lusitana. Proteins placed by automatic annotation (unreviewed entries).

Sub-pathway: L-ectoine from L-aspartate 4-semialdehyde
Step 1 of 3: diaminobutyrate--2-oxoglutarate transaminase (EC 2.6.1.76). Genes: GA0061101_1582 (A0A1C3XKR6)
  L-2,4-diaminobutanoate + 2-oxoglutarate = L-aspartate 4-semialdehyde + L-glutamate [RHEA:11160]

Not placed at a step:
Other members. Genes: GGD46_006919 (A0A7X0IYL3)

Pathway: ectoine biosynthesis (amine and polyamine biosynthesis) in Martinezella lusitana.
